# Pyruvate metabolism - Salinimicrobium sp. 3283s
KEGG pathway sazs00620
Organism: Salinimicrobium sp. 3283s (Prokaryotes > Bacteria > Bacteroidota > Salinimicrobium)
Genes are placed on KEGG's reference pathway by orthology. The organism may not use every step.
Only part of this genome's gene assignments is listed here.
Class: Metabolism > Carbohydrate metabolism

Phosphate acetyltransferase-acetate kinase pathway, acetyl-CoA => acetate (module M00579, complete in this genome)
(1) Acetyl-CoA <=> Acetyl phosphate. Acetyl-CoA + Orthophosphate <=> CoA + Acetyl phosphate (R00230, EC 2.3.1.8). Catalysed by phosphate acetyltransferase: pta (VS868_15045).
(2) Acetyl phosphate <=> Acetate. ATP + Acetate <=> ADP + Acetyl phosphate (R00315, EC 2.7.2.1). Catalysed by acetate kinase: VS868_15040.

CAM (Crassulacean acid metabolism), dark (module M00168, complete in this genome)
(1) Phosphoenolpyruvate + CO2 => Oxaloacetate. Orthophosphate + Oxaloacetate <=> H2O + Phosphoenolpyruvate + CO2 (R00345, EC 4.1.1.31). Catalysed by phosphoenolpyruvate carboxylase: VS868_16050.
(2) Oxaloacetate <=> (S)-Malate. (S)-Malate + NAD+ <=> Oxaloacetate + NADH + H+ (R00342, EC 1.1.1.37). Catalysed by malate dehydrogenase: mdh (VS868_10420).

Further reactions
- Pyruvate + Thiamin diphosphate => 2-(alpha-Hydroxyethyl)thiamine diphosphate. Pyruvate + Thiamin diphosphate <=> 2-(alpha-Hydroxyethyl)thiamine diphosphate + CO2 (R00014, EC 1.2.4.1). Catalysed by pyruvate dehydrogenase E1 component subunit alpha: pdhA (VS868_09915).
- 2-(alpha-Hydroxyethyl)thiamine diphosphate + Enzyme N6-(lipoyl)lysine <=> [Dihydrolipoyllysine-residue acetyltransferase] S-acetyldihydrolipoyllysine + Thiamin diphosphate (R03270, EC 1.2.4.1). Catalysed by pyruvate dehydrogenase E1 component subunit alpha: pdhA.
- [Dihydrolipoyllysine-residue acetyltransferase] S-acetyldihydrolipoyllysine <=> Acetyl-CoA + Enzyme N6-(dihydrolipoyl)lysine. Acetyl-CoA + Enzyme N6-(dihydrolipoyl)lysine <=> CoA + [Dihydrolipoyllysine-residue acetyltransferase] S-acetyldihydrolipoyllysine (R02569, EC 2.3.1.12). Catalysed by pyruvate dehydrogenase E2 component (dihydrolipoyllysine-residue acetyltransferase): VS868_09920.
- Enzyme N6-(dihydrolipoyl)lysine <=> Enzyme N6-(lipoyl)lysine. Enzyme N6-(dihydrolipoyl)lysine + NAD+ <=> Enzyme N6-(lipoyl)lysine + NADH + H+ (R07618, EC 1.8.1.4). Catalysed by dihydrolipoyl dehydrogenase: lpdA (VS868_00895), lpdA (VS868_02030), lpdA (VS868_06290).
- Phosphoenolpyruvate => Pyruvate. ATP + Pyruvate <=> ADP + Phosphoenolpyruvate (R00200, EC 2.7.1.40). Catalysed by pyruvate kinase: pyk (VS868_08045).
- Acetyl-CoA + Formate <=> Pyruvate. Acetyl-CoA + Formate <=> CoA + Pyruvate (R00212, EC 2.3.1.54). Catalysed by formate C-acetyltransferase: pflB (VS868_09225).
- Acetate <=> Acetyl adenylate. ATP + Acetate <=> Diphosphate + Acetyl adenylate (R00316, EC 6.2.1.1). Catalysed by acetyl-CoA synthetase: acs (VS868_14380).
- Acetyl adenylate <=> Acetyl-CoA. Acetyl adenylate + CoA <=> AMP + Acetyl-CoA (R00236, EC 6.2.1.1). Catalysed by acetyl-CoA synthetase: acs.
- Acetyl-CoA => (S)-Malate. (S)-Malate + CoA <=> Acetyl-CoA + H2O + Glyoxylate (R00472, EC 2.3.3.9). Catalysed by malate synthase: aceB (VS868_13050).
- Acetyl-CoA => Malonyl-CoA. ATP + Acetyl-CoA + HCO3- <=> ADP + Orthophosphate + Malonyl-CoA (R00742, EC 6.4.1.2). Catalysed by acetyl-CoA carboxylase, biotin carboxylase subunit: accC (VS868_07765), accC (VS868_13750); acetyl-CoA carboxylase carboxyl transferase subunit beta: accD (VS868_02515); acetyl-CoA carboxylase biotin carboxyl carrier protein: accB (VS868_07760).
- Acetyl-CoA => alpha-Isopropylmalate. alpha-Isopropylmalate + CoA <=> Acetyl-CoA + 3-Methyl-2-oxobutanoic acid + H2O (R01213, EC 2.3.3.13). Catalysed by 2-isopropylmalate synthase: VS868_00165.
- Oxaloacetate <=> Phosphoenolpyruvate. ATP + Oxaloacetate <=> ADP + Phosphoenolpyruvate + CO2 (R00341, EC 4.1.1.49). Catalysed by phosphoenolpyruvate carboxykinase (ATP): pckA (VS868_05425), pckA (VS868_07940).
- Phosphoenolpyruvate => Pyruvate. Nucleoside triphosphate + Pyruvate <=> NDP + Phosphoenolpyruvate (R02320, EC 2.7.1.40). Catalysed by pyruvate kinase: pyk.
- (S)-Malate <=> Fumarate. (S)-Malate <=> Fumarate + H2O (R01082, EC 4.2.1.2). Catalysed by fumarate hydratase, class II: fumC (VS868_01630).
- Acetaldehyde <=> Acetate. Acetaldehyde + NAD+ + H2O <=> Acetate + NADH + H+ (R00710, EC 1.2.1.3). Catalysed by aldehyde dehydrogenase (NAD+): VS868_00265.
- (R)-Lactaldehyde <=> Methylglyoxal. (R)-Lactaldehyde + NAD+ <=> Methylglyoxal + NADH + H+ (R02527, EC 1.1.1.79). Catalysed by glyoxylate/hydroxypyruvate reductase: VS868_03990.

Modules complete in this genome
- Phosphate acetyltransferase-acetate kinase pathway, acetyl-CoA => acetate (M00579)
- CAM (Crassulacean acid metabolism), dark (M00168)
